A KEGG organism pathway
Organism: Phosphitispora sp. TUW77 (Prokaryotes > Bacteria > Clostridia > Phosphitispora)
Genes are placed on KEGG's reference pathway by orthology. The organism may not use every step.
Only part of this genome's gene assignments is listed here.

Reaction sequence 1 (genes listed for only part of it):
Step 1: D-Fructose 6-phosphate + D-Glyceraldehyde 3-phosphate <=> D-Erythrose 4-phosphate + D-Xylulose 5-phosphate. Reaction R01067.
Step 2: D-Erythrose 4-phosphate + D-Fructose 6-phosphate <=> Sedoheptulose 7-phosphate + D-Glyceraldehyde 3-phosphate. Sedoheptulose 7-phosphate + D-Glyceraldehyde 3-phosphate <=> D-Erythrose 4-phosphate + D-Fructose 6-phosphate (R08575, EC 2.2.1.2). Catalysed by transaldolase: fsa (ABFY19_13335).
Step 3: Sedoheptulose 7-phosphate + D-Glyceraldehyde 3-phosphate <=> D-Ribose 5-phosphate + D-Xylulose 5-phosphate. Reaction R01641.
Step 4: D-Xylulose 5-phosphate <=> D-Ribulose 5-phosphate. D-Ribulose 5-phosphate <=> D-Xylulose 5-phosphate (R01529, EC 5.1.3.1). Catalysed by ribulose-phosphate 3-epimerase: rpe (ABFY19_09760).
Step 5: D-Ribulose 5-phosphate <=> D-Ribose 5-phosphate. D-Ribose 5-phosphate <=> D-Ribulose 5-phosphate (R01056, EC 5.3.1.6). Catalysed by ribose 5-phosphate isomerase B: rpiB (ABFY19_13260).

Further reactions:
D-Fructose 6-phosphate => D-Fructose 1,6-bisphosphate. ATP + D-Fructose 6-phosphate <=> ADP + D-Fructose 1,6-bisphosphate (R00756, EC 2.7.1.11). Catalysed by 6-phosphofructokinase 1: pfkA (ABFY19_04565).
D-Fructose 1,6-bisphosphate => D-Fructose 6-phosphate. D-Fructose 1,6-bisphosphate + H2O <=> D-Fructose 6-phosphate + Orthophosphate (R00762, EC 3.1.3.11). Catalysed by fructose-1,6-bisphosphatase II: glpX (ABFY19_13330).
2-Deoxy-D-ribose 5-phosphate <=> D-Glyceraldehyde 3-phosphate. 2-Deoxy-D-ribose 5-phosphate <=> D-Glyceraldehyde 3-phosphate + Acetaldehyde (R01066, EC 4.1.2.4). Catalysed by deoxyribose-phosphate aldolase: deoC (ABFY19_10880).

This pathway is Pentose phosphate pathway - Phosphitispora sp. TUW77.
KEGG pathway phos00030
Class: Metabolism > Carbohydrate metabolism

The pentose phosphate pathway is a process of glucose turnover that produces NADPH as reducing equivalents and pentoses as essential parts of nucleotides. There are two different phases in the pathway. One is irreversible oxidative phase in which glucose-6P is converted to ribulose-5P by oxidative decarboxylation, and NADPH is generated. The other is reversible non-oxidative phase in which phosphorylated sugars are interconverted to generate xylulose-5P, ribulose-5P, and ribose-5P. Phosphoribosyl pyrophosphate (PRPP) formed from ribose-5P is an activated compound used in the biosynthesis of histidine and purine/pyrimidine nucleotides. This pathway map also shows the Entner-Doudoroff pathway where 6-P-gluconate is dehydrated and then cleaved into pyruvate and glyceraldehyde-3P.

Modules complete in this genome:
Pentose phosphate pathway, non-oxidative phase, fructose-6P => ribose-5P (M00007)
